GDP-L-fucose biosynthesis via de novo pathway in Mycolicibacterium austroafricanum

Class: Nucleotide-sugar biosynthesis. Proteins placed by automatic annotation (unreviewed entries).

Sub-pathway: GDP-L-fucose from GDP-alpha-D-mannose
Step 2 of 2: GDP-L-fucose synthase (EC 1.1.1.271). Genes: fcl_1 (AELLOGFF_01224, A0A5S9R4Y7)
  GDP-beta-L-fucose + NADP(+) = GDP-4-dehydro-alpha-D-rhamnose + NADPH + H(+) [RHEA:18885]
